MapMan bin: Plant reproduction > flowering > floral meristem identity control > transcription factor (LEAFY)
Species: Cucumis sativus
Database: MapMan bin assignment (MapMan store resource 536)
Identifier: 28.1.4.1
Parent bin: Plant reproduction > flowering > floral meristem identity control

Genes assigned to this bin (1):
- csav3_1g000050
